UMP biosynthesis via salvage pathway in Haladaptatus litoreus

Class: Pyrimidine metabolism. Proteins placed by automatic annotation (unreviewed entries).

Sub-pathway: UMP from uracil
Step 1 of 1: uracil phosphoribosyltransferase (EC 2.4.2.9). Genes: upp (SAMN05421858_2803, A0A1N7BWS3)
  UMP + diphosphate = 5-phospho-alpha-D-ribose 1-diphosphate + uracil [RHEA:13017]

Sub-pathway: UMP from uridine
Step 1 of 1: uridine/cytidine kinase (EC 2.7.1.48). Genes: udk (SAMN05421858_1741, A0A1N6YVR8)
  cytidine + ATP = CMP + ADP + H(+) [RHEA:24674]
  uridine + ATP = UMP + ADP + H(+) [RHEA:16825]
